One subsystem of EMBL GEMs Pseudonocardia oroxyli CGMCC 4 3143, a genome-scale metabolic model of Pseudonocardia oroxyli CGMCC 4 3143: 3 reactions and 2 genes.
The model file names no subsystems; reactions are grouped by the subsystem or pathway that their identifiers have in BiGG, VMH, KEGG or MetaCyc, so a group may be only a fragment of its pathway.

1. Murein polymerizing transglycosylase
   2 Undecaprenyl-diphospho-N-acetylmuramoyl-(N-acetylglucosamine)-L-ala-D-glu-meso-2,6-diaminopimeloyl-D-ala-D-ala [cytosol] => 2 H+ [cytosol] + 2 Undecaprenyl diphosphate [cytosol] + Two linked disacharide pentapeptide murein units (uncrosslinked, middle of chain) [periplasm]
   Genes: WP_093080584.1

2. Murein crosslinking transpeptidase 1B:(A2pm->A2pm) (periplasm)
   Two linked disacharide pentapeptide murein units (uncrosslinked, middle of chain) => D-Alanyl-D-alanine + Two disacharide linked murein units, pentapeptide corsslinked tripeptide (A2pm->A2pm) (middle of chain)  (periplasm)
   Genes: WP_093080824.1

3. Murein L,D-carboxypeptidase (murein5px3p) (periplasm), EC 3.4.17.13
   H2O + Two disacharide linked murein units, pentapeptide corsslinked tripeptide (A2pm->A2pm) (middle of chain) => D-Alanyl-D-alanine + Two disacharide linked murein units, tripeptide crosslinked tripeptide (A2pm->A2pm) (middle of chain)  (periplasm)

Subsystem: Murein Biosynthesis